# not assigned > no ontology > ABC1 family protein;transport > ABC transporters and multidrug resistance systems

Organism: Chlamydomonas reinhardtii
Source: MapMan bin assignment (MapMan 3, JGI v5.5)

Genes assigned to this bin (7):
CHLRE_01g031900v5 CHLRE_02g105600v5 CHLRE_04g215400v5 CHLRE_07g325727v5 CHLRE_08g369150v5 CHLRE_10g428150v5 CHLRE_13g565260v5

Parent bin: not assigned > no ontology > ABC1 family protein;transport
